One subsystem of Gut microbiome atlas model msp_0948, a genome-scale metabolic model of unclassified Prevotella (metagenomic species pangenome msp_0948): 11 reactions.
The model file names no subsystems; reactions are grouped by the subsystem or pathway that their identifiers have in BiGG, VMH, KEGG or MetaCyc, so a group may be only a fragment of its pathway.

1. beta-D-Glucoside glucohydrolase, EC 3.2.1.21
   H2O + CELB → 2 beta-D-Glucose  (cytosol)

2. 1,4-beta-D-Glucan glucohydrolase, EC 3.2.1.74, 3.2.1.21
   H2O + CELB → 2 D-Glucose  (cytosol)

3. Amylomaltase (maltotriose), EC 2.4.1.25
   Maltose + Amylotriose ⇌ D-Glucose + Maltotetraose  (cytosol)

4. Amylomaltase (maltotetraose), EC 2.4.1.25
   Maltose + Maltotetraose ⇌ D-Glucose + Maltopentaose  (cytosol)

5. Amylomaltase (maltopentaose), EC 2.4.1.25
   Maltose + Maltopentaose ⇌ D-Glucose + Maltohexaose  (cytosol)

6. 1,4-alpha-D-Glucan:orthophosphate alpha-D-glucosyltransferase, EC 2.4.1.1
   Phosphate + H+ + Starch ⇌ Glucose-1-phosphate + Amylose  (cytosol)

7. ATP:alpha-D-glucose-1-phosphate adenyltransferase, EC 2.7.7.27
   ATP + Glucose-1-phosphate ⇌ PPi + ADPglucose  (cytosol)

8. D-Glucoside glucohydrolase, EC 3.2.1.21
   H2O + D-Glucoside → D-Glucose + ROH  (cytosol)

9. 1,4-alpha-D-Glucan maltohydrolase, EC 3.2.1.2
   Starch → 4 D-Glucose + Maltose  (cytosol)

10. alpha-D-Glucoside glucohydrolase, EC 3.2.1.20
   H2O + Maltose → 2 D-Glucose  (cytosol)

11. Maltose alpha-D-glucosylmutase, EC 5.4.99.16
   Maltose ⇌ TRHL  (cytosol)

Subsystem: Starch and sucrose metabolism